Organism: Physcomitrium patens
Source: MapMan bin assignment (PLAZA 5.0)

ARF-GTPase (16):
LOC112290547 LOC112277639 LOC112292773 LOC112289260 LOC112290117 LOC112281701 LOC112280647 LOC112279306 Pp3c12_14945 LOC112287453 LOC112286241 LOC112288008 LOC112289259 LOC112281702 LOC112295013 LOC112290023

ARF-GTPase guanyl-nucleotide exchange (12):
LOC112284615 LOC112274759 LOC112286635 Pp3c21_11900 Pp3c21_11890 LOC112274576 Pp3c18_8730 LOC112295166 LOC112288545 Pp3c21_12080 LOC112292439 Pp3c8_19790

ARF-GTPase activation (9):
- Pp3c1_32260
- LOC112280078 (putative ADP-ribosylation factor GTPase-activating protein AGD8)
- LOC112287231 (ADP-ribosylation factor GTPase-activating protein AGD7)
- LOC112278966 (putative ADP-ribosylation factor GTPase-activating protein AGD8)
- LOC112283811 (ADP-ribosylation factor GTPase-activating protein AGD3)
- LOC112291502 (ADP-ribosylation factor GTPase-activating protein AGD7)
- LOC112291696 (ADP-ribosylation factor GTPase-activating protein AGD3-like)
- LOC112277889 (uncharacterized LOC112277889)
- LOC112290751 (ADP-ribosylation factor GTPase-activating protein AGD5)

MapMan bin: Vesicle trafficking > post-Golgi trafficking > coat protein recruiting
Identifier: 22.3.2
Parent bin: Vesicle trafficking > post-Golgi trafficking
Child terms with annotated genes: Vesicle trafficking > post-Golgi trafficking > coat protein recruiting > ARF-GTPase (16); Vesicle trafficking > post-Golgi trafficking > coat protein recruiting > ARF-GTPase guanyl-nucleotide exchange (12); Vesicle trafficking > post-Golgi trafficking > coat protein recruiting > ARF-GTPase activation (9)
